A KEGG organism pathway
Organism: Nitrosopumilus zosterae (Prokaryotes > Archaea > Nitrososphaerota > Nitrosopumilus)
Projected from a reference pathway through KEGG orthologs, so not all of it need apply to this organism.

[Reactions]
* beta-Alanine => D-4'-Phosphopantothenate. ATP + (R)-4-Phosphopantoate + beta-Alanine <=> AMP + Diphosphate + D-4'-Phosphopantothenate (R09379, EC 6.3.2.36). Catalysed by 4-phosphopantoate---beta-alanine ligase: NZOSNM25_000092.
* 5,6-Dihydrouracil <=> 3-Ureidopropionate. 5,6-Dihydrouracil + H2O <=> 3-Ureidopropionate (R02269, EC 3.5.2.2). Catalysed by dihydropyrimidinase: NZOSNM25_001855.

The pathway described above: beta-Alanine metabolism - Nitrosopumilus zosterae
KEGG pathway nzt00410
Class: Metabolism > Metabolism of other amino acids
